1,4-dihydroxy-2-naphthoate biosynthesis in Agrococcus jenensis

Class: Quinol/quinone metabolism. Proteins placed by automatic annotation (unreviewed entries).

Sub-pathway: 1,4-dihydroxy-2-naphthoate from chorismate
Step 2 of 7: 2-succinyl-5-enolpyruvyl-6-hydroxy-3-cyclohexene-1-carboxylic-acid synthase (EC 2.2.1.9). Genes: menD (EDD26_0477, A0A3N2AQC6)
  isochorismate + 2-oxoglutarate + H(+) = 5-enolpyruvoyl-6-hydroxy-2-succinyl-cyclohex-3-ene-1-carboxylate + CO2 [RHEA:25593]
Step 4 of 7: o-succinylbenzoate synthase (EC 4.2.1.113). Genes: menC (EDD26_0488, A0A3N2AQ62)
  (1R,6R)-6-hydroxy-2-succinyl-cyclohexa-2,4-diene-1-carboxylate = 2-succinylbenzoate + H2O [RHEA:10196]
Step 6 of 7: 1,4-dihydroxy-2-naphthoyl-CoA synthase (EC 4.1.3.36). Genes: menB (EDD26_0482, A0A3N2AQ27)
  2-succinylbenzoyl-CoA + H(+) = 1,4-dihydroxy-2-naphthoyl-CoA + H2O [RHEA:26562]
